Organism: Lentzea alba. Proteins placed by automatic annotation (unreviewed entries).

Sub-pathway: IMP from hypoxanthine
Step 1 of 1: hypoxanthine phosphoribosyltransferase (EC 2.4.2.8). Genes: hpt (G7043_11455, A0A7C9RSG7)
  GMP + diphosphate = guanine + 5-phospho-alpha-D-ribose 1-diphosphate [RHEA:25424]
  IMP + diphosphate = hypoxanthine + 5-phospho-alpha-D-ribose 1-diphosphate [RHEA:17973]

Pathway: IMP biosynthesis via salvage pathway (purine metabolism) in Lentzea alba.
